Urate degradation in Glycomyces artemisiae

Class: Purine metabolism. Proteins placed by automatic annotation (unreviewed entries).

Sub-pathway: (S)-allantoin from urate
Step 1 of 3: factor independent urate hydroxylase (EC 1.7.3.3). Genes: B0I28_10163 (A0A2T0UV04)
  urate + O2 + H2O = 5-hydroxyisourate + H2O2 [RHEA:21368]
